Ubiquinone and other terpenoid-quinone biosynthesis in Anaerostipes hadrus ERR2221197
Subsystem of AGORA2 Anaerostipes hadrus ERR2221197, a genome-scale metabolic model of Anaerostipes hadrus ERR2221197, version 2.01. It holds 13 reactions.

1. Chorismate pyruvate lyase, EC 4.1.3.40
   chorismate -> 4-hydroxybenzoate + Pyruvate  (cytosol)

2. Hydroxybenzoate octaprenyltransferase, EC 2.5.1.39
   4-hydroxybenzoate + all-trans-Octaprenyl diphosphate -> 3-Octaprenyl-4-hydroxybenzoate + Diphosphate  (cytosol)

3. Octaprenyl-hydroxybenzoate decarboxylase, EC 4.1.1.-
   3-Octaprenyl-4-hydroxybenzoate + proton -> 2-Octaprenylphenol + Carbon dioxide  (cytosol)

4. 2-Octaprenylphenol hydroxylase (anaerobic)
   2-Octaprenylphenol + 2 ATP + 3 Water + Nicotinamide adenine dinucleotide -> 2-Octaprenyl-6-hydroxyphenol + 2 ADP + 3 proton + Nicotinamide adenine dinucleotide - reduced + 2 hydrogenphosphate  (cytosol)

5. 2-octaprenyl-6-hydroxyphenol methylase, EC 2.1.1.222, 2.1.1.64
   2-Octaprenyl-6-hydroxyphenol + S-Adenosyl-L-methionine -> 2-Octaprenyl-6-methoxyphenol + S-Adenosyl-L-homocysteine + proton  (cytosol)

6. 2-octaprenyl-6-methoxyphenol hydroxylase (anaerobic), EC 1.14.13.-
   2-Octaprenyl-6-methoxyphenol + 2 ATP + 3 Water + Nicotinamide adenine dinucleotide -> 2-Octaprenyl-6-methoxy-1,4-benzoquinol + 2 ADP + 3 proton + Nicotinamide adenine dinucleotide - reduced + 2 hydrogenphosphate  (cytosol)

7. 2-Octaprenyl-6-methoxy-benzoquinol methylase, EC 2.1.1.201
   2-Octaprenyl-6-methoxy-1,4-benzoquinol + S-Adenosyl-L-methionine -> 2-Octaprenyl-3-methyl-6-methoxy- 1,4-benzoquinol + S-Adenosyl-L-homocysteine + proton  (cytosol)

8. 2-Octaprenyl-3-methyl-6-methoxy-1,4-benzoquinol hydroxylase (anaerobic), EC 1.14.13.-
   2-Octaprenyl-3-methyl-6-methoxy- 1,4-benzoquinol + 2 ATP + 3 Water + Nicotinamide adenine dinucleotide -> 2-Octaprenyl-3-methyl-5-hydroxy-6-methoxy-1,4-benzoquinol + 2 ADP + 3 proton + Nicotinamide adenine dinucleotide - reduced + 2 hydrogenphosphate  (cytosol)

9. 3-Dimethylubiquinonol 3-methyltransferase, EC 2.1.1.64
   2-Octaprenyl-3-methyl-5-hydroxy-6-methoxy-1,4-benzoquinol + S-Adenosyl-L-methionine -> S-Adenosyl-L-homocysteine + proton + Ubiquinol-8  (cytosol)

10. S-adenosylmethione:2-demthylmenaquinone methyltransferase (menaquinone 7), reversed, EC 2.1.1.163
   S-Adenosyl-L-homocysteine + proton + Menaquinone 7 -> 2-Demethylmenaquinone 7 + S-Adenosyl-L-methionine  (cytosol)

11. 1,4-dihydroxy-2-naphthoate polyprenyltransferase, EC 2.5.1.74
   2-Demethylmenaquinone 7 + Carbon dioxide + Nicotinamide adenine dinucleotide - reduced + Diphosphate -> 1,4-Dihydroxy-2-naphthoate + all-trans-Heptaprenyl diphosphate + Nicotinamide adenine dinucleotide  (cytosol)

12. 1,4-dihydroxy-2-naphthoate octaprenyltransferase, EC 2.5.1.74
   1,4-Dihydroxy-2-naphthoate + proton + all-trans-Octaprenyl diphosphate -> 2-Demethylmenaquinol 8 + Carbon dioxide + Diphosphate  (cytosol)

13. S-adenosylmethione:2-demthylmenaquinone methyltransferase (menaquinone 8)
   2-Demethylmenaquinone 8 + S-Adenosyl-L-methionine -> S-Adenosyl-L-homocysteine + proton + Menaquinone 8  (cytosol)